MapMan bin: Protein homeostasis > ubiquitin-proteasome system > N-degron pathways > Arg/N-degron pathway > Arg/N-recognin activities > type-II-residues E3 ubiquitin ligase (PRT1)
Species: Digitaria exilis
Database: MapMan bin assignment (PLAZA 5.0)
Identifier: 19.2.1.2.2.2
Parent bin: Protein homeostasis > ubiquitin-proteasome system > N-degron pathways > Arg/N-degron pathway > Arg/N-recognin activities

Genes assigned to this bin (2):
- Dexi1A01G0020740
- Dexi1B01G0019390
